L-methionine biosynthesis via salvage pathway in Engelhardtia mirabilis

Class: Amino-acid biosynthesis. Proteins placed by automatic annotation (unreviewed entries).

Sub-pathway: S-methyl-5-thio-alpha-D-ribose 1-phosphate from S-methyl-5'-thioadenosine (phosphorylase route)
Step 1 of 1: S-methyl-5'-thioadenosine phosphorylase (EC 2.4.2.28). Genes: mtnP (Pla133_20200, A0A518BJ05)
  S-methyl-5'-thioadenosine + phosphate = 5-(methylsulfanyl)-alpha-D-ribose 1-phosphate + adenine [RHEA:11852]

Sub-pathway: L-methionine from S-methyl-5-thio-alpha-D-ribose 1-phosphate
Step 1 of 6: S-methyl-5-thioribose-1-phosphate isomerase (EC 5.3.1.23). Genes: mtnA (Pla133_25410, A0A518BKG2)
  5-(methylsulfanyl)-alpha-D-ribose 1-phosphate = 5-(methylsulfanyl)-D-ribulose 1-phosphate [RHEA:19989]
